Organism: Arabidopsis thaliana
Source: MapMan bin assignment (MapMan store resource 532)

Genes assigned to this bin (1):
- CHIP (carboxyl terminus of HSC70-interacting protein)

MapMan bin: Protein homeostasis > ubiquitin-proteasome system > ubiquitin-fold protein conjugation > ubiquitin conjugation (ubiquitylation) > ubiquitin-ligase E3 activities > U-Box E3 ligase activities > bifunctional co-chaperone and E3 ubiquitin ligase (CHIP)
Identifier: 19.2.2.1.4.2.3
Parent bin: Protein homeostasis > ubiquitin-proteasome system > ubiquitin-fold protein conjugation > ubiquitin conjugation (ubiquitylation) > ubiquitin-ligase E3 activities > U-Box E3 ligase activities
